Organism: Zostera marina
Source: MapMan bin assignment (PLAZA 5.0)

Genes assigned to this bin (4):
Zosma04g27220, Zosma05g07430, Zosma05g18000, Zosma01g02530

MapMan bin: Phytohormone action > brassinosteroid > perception and signal transduction > transcription factor (BES/BZR)
Identifier: 11.3.2.4
Parent bin: Phytohormone action > brassinosteroid > perception and signal transduction
